Organism: Paraburkholderia ginsengisoli. Proteins placed by automatic annotation (unreviewed entries).

Sub-pathway: L-glutamate and succinate from L-arginine
Step 2 of 5: N-succinylarginine dihydrolase (EC 3.5.3.23). Genes: astB (I6I06_05900, A0A7T4N4B0)
  N(2)-succinyl-L-arginine + 2 H2O + 2 H(+) = N(2)-succinyl-L-ornithine + 2 NH4(+) + CO2 [RHEA:19533]
Step 4 of 5: succinylglutamate-semialdehyde dehydrogenase (EC 1.2.1.71). Genes: astD (I6I06_05905, A0A7T4N4C0)
  N-succinyl-L-glutamate 5-semialdehyde + NAD(+) + H2O = N-succinyl-L-glutamate + NADH + 2 H(+) [RHEA:10812]
Step 5 of 5: succinylglutamate desuccinylase (EC 3.5.1.96). Genes: astE (I6I06_05895, A0A7T4TA60)
  N-succinyl-L-glutamate + H2O = L-glutamate + succinate [RHEA:15169]

Pathway: L-arginine degradation via AST pathway (amino-acid degradation) in Paraburkholderia ginsengisoli.
